Organism: Musa acuminata
Source: MapMan bin assignment (PLAZA 5.0)

Genes assigned to this bin (12):
Ma06_g05410, Ma11_g05890, Ma09_g23400, Ma09_g16120, Ma03_g08480, Ma05_g07870, Ma05_g07950, Ma10_g02720, Ma08_g22900, Ma01_g18870, Ma05_g08010, Ma05_g07960

MapMan bin: Cytoskeleton organisation > microfilament network > actin polymerisation > villin actin-crosslinking factor
Identifier: 20.2.2.5
Parent bin: Cytoskeleton organisation > microfilament network > actin polymerisation
